Organism: Desulforamulus ruminis DSM 2154, genome GCF_000215085.1 (Clostridia); 10 of 11 orthologous groups of one pathway present.

- PrsA, Phosphoribosylpyrophosphate synthetase (COG0462; EC 2.7.6.1): DESRU_RS00870 (WP_013840250.1, 315 aa)
  D-ribose 5-phosphate + ATP = 5-phospho-alpha-D-ribose 1-diphosphate + AMP + H(+)
- HisG, ATP phosphoribosyltransferase (COG0040; EC 2.4.2.17): DESRU_RS06585 (WP_013841334.1, 220 aa)
  1-(5-phospho-beta-D-ribosyl)-ATP + diphosphate = 5-phospho-alpha-D-ribose 1-diphosphate + ATP
- HisI2, Phosphoribosyl-ATP pyrophosphohydrolase (COG0140; EC 3.6.1.31): DESRU_RS06620 (WP_013841341.1, 229 aa)
  1-(5-phospho-beta-D-ribosyl)-ATP + H2O = 1-(5-phospho-beta-D-ribosyl)-5'-AMP + diphosphate + H(+)
- HisI1, Phosphoribosyl-AMP cyclohydrolase (COG0139; EC 3.5.4.19): DESRU_RS06620 (WP_013841341.1, 229 aa)
  1-(5-phospho-beta-D-ribosyl)-5'-AMP + H2O = 1-(5-phospho-beta-D-ribosyl)-5-[(5-phospho-beta-D-ribosylamino)methylideneamino]imidazole-4-carboxamide
- HisA, Phosphoribosylformimino-5-aminoimidazole carboxamide ribonucleotide (ProFAR) isomerase (COG0106; EC 5.3.1.16): DESRU_RS06610 (WP_013841339.1, 243 aa)
  1-(5-phospho-beta-D-ribosyl)-5-[(5-phospho-beta-D-ribosylamino)methylideneamino]imidazole-4-carboxamide = 5-[(5-phospho-1-deoxy-D-ribulos-1-ylimino)methylamino]-1-(5-phospho-beta-D-ribosyl)imidazole-4-carboxamide
- HisF, Imidazole glycerol-phosphate, synthase subunit (COG0107; EC 4.3.2.10): DESRU_RS06615 (WP_013841340.1, 252 aa)
  5-[(5-phospho-1-deoxy-D-ribulos-1-ylimino)methylamino]-1-(5-phospho-beta-D-ribosyl)imidazole-4-carboxamide + L-glutamine = D-erythro-1-(imidazol-4-yl)glycerol 3-phosphate + 5-amino-1-(5-phospho-beta-D-ribosyl)imidazole-4-carboxamide + L-glutamate + H(+)
- HisH, Imidazole glycerol-phosphate synthase, glutamine amidotransferase subunit (COG0118; EC 4.3.2.10): DESRU_RS06605 (WP_013841338.1, 203 aa)
  5-[(5-phospho-1-deoxy-D-ribulos-1-ylimino)methylamino]-1-(5-phospho-beta-D-ribosyl)imidazole-4-carboxamide + L-glutamine = D-erythro-1-(imidazol-4-yl)glycerol 3-phosphate + 5-amino-1-(5-phospho-beta-D-ribosyl)imidazole-4-carboxamide + L-glutamate + H(+)
- HisB2, Imidazole glycerol-phosphate dehydratase (COG0131; EC 4.2.1.19): DESRU_RS06600 (WP_013841337.1, 198 aa)
  D-erythro-1-(imidazol-4-yl)glycerol 3-phosphate = 3-(imidazol-4-yl)-2-oxopropyl phosphate + H2O
- HIS2, Histidinol phosphatase, PHP family (COG1387; EC 3.1.3.15): DESRU_RS04930 (WP_013841015.1, 273 aa), DESRU_RS12500 (WP_013842453.1, 569 aa), DESRU_RS15995 (WP_013843128.1, 244 aa), DESRU_RS16925 (WP_013843308.1, 267 aa)
  L-histidinol phosphate + H2O = L-histidinol + phosphate
- HisD, Histidinol dehydrogenase (COG0141; EC 1.1.1.23): DESRU_RS06590 (WP_013841335.1, 432 aa)
  L-histidinol + 2 NAD(+) + H2O = L-histidine + 2 NADH + 3 H(+)
Not found in this genome: HisB1/GmhB (COG0241)

Pathway or system: Histidine biosynthesis.
